# Leptotrichia sp. oral taxon 221 F0705

Carbohydrate-active enzymes of this genome, by CAZy family (locus or protein name [GenBank protein]).
Taxonomy ID: 712362
Lineage: cellular organisms; Bacteria; Fusobacteriati; Fusobacteriota; Fusobacteriia; Fusobacteriales; Leptotrichiaceae; Leptotrichia; unclassified Leptotrichia
Glycoside Hydrolases (GH) in 14 proteins; GlycosylTransferases (GT) in 27 proteins; Carbohydrate Esterases (CE) in 2 proteins

GH1
  J4863_09275 (LacG) [QUB98107.1]
  J4863_08775 [QUB97099.1]
GH4
  J4863_03695 [QUB97820.1]
GH13
  J4863_08280 [QUB97017.1]
  J4863_05465 (TreC) [QUB96524.1]
  J4863_01445 [QUB97422.1]
  J4863_04150 [QUB97903.1]
  J4863_03700 [QUB97821.1]
GH16
  J4863_09000 [QUB97139.1]
GH25
  J4863_06155 [QUB96651.1]
GH32
  J4863_04695 [QUB96378.1]
GH57
  J4863_02925 [QUB97674.1]
GH77
  J4863_02600 (MalQ) [QUB97619.1]
GH191
  J4863_07715 [QUB96911.1]
GT1
  J4863_05550 [QUB96540.1]
GT2
  J4863_09095 [QUB97157.1]
  J4863_00460 [QUB97257.1]
  J4863_09070 [QUB97152.1]
  J4863_08990 [QUB97138.1]
  J4863_06475 [QUB98046.1]
  J4863_00475 [QUB97260.1]
  J4863_06505 [QUB96717.1]
  J4863_06485 [QUB96713.1]
GT2+GT2
  J4863_00470 [QUB97259.1]
GT4
  J4863_08805 [QUB97105.1]
  J4863_08800 [QUB97104.1]
GT5
  J4863_04990 [QUB96435.1]
GT9
  J4863_01490 [QUB97428.1]
  J4863_00465 [QUB97258.1]
  J4863_00450 [QUB97255.1]
GT19
  J4863_03880 (LpxB) [QUB97852.1]
GT28
  J4863_00225 (MurG) [QUB97216.1]
GT30
  J4863_03280 [QUB97740.1]
GT32
  J4863_06495 [QUB96715.1]
GT35
  J4863_05945 [QUB96612.1]
GT51
  J4863_03910 [QUB97858.1]
GT100
  J4863_00485 [QUB97262.1]
GT111
  J4863_09090 [QUB97156.1]
GT119
  J4863_06000 (RodA) [QUB96622.1]
  J4863_00220 [QUB97965.1]
GT121
  J4863_00455 [QUB97256.1]
CE9
  J4863_06900 (NagA) [QUB96788.1]
CE11
  J4863_03860 (LpxC) [QUB97849.1]